Amino sugar and nucleotide sugar metabolism in Psychrobacter sp. (strain PRwf-1)
Subsystem of Path2Models BMID000000141787, a genome-scale metabolic model of Psychrobacter sp. (strain PRwf-1). It holds 26 reactions and 33 genes.
The model assigns no subsystems; reactions are grouped by the KEGG pathway of their KEGG reaction, so a group may be only a fragment of its pathway. Arrows are two-way because the pipeline did not curate directions.

- alpha-D-mannose 1-phosphate(2-) ⇌ D-mannopyranose 6-phosphate(2-) in the intracellular. D-mannose 6-phosphate 1,6-phosphomutase (EC 5.4.2.8), encoded by PsycPRwf_0274 or PsycPRwf_1827 or MetaCyc_GHZF_1864_MONOMER or MetaCyc_GHZF_279_MONOMER. KEGG R01818.
- beta-D-fructofuranose 6-phosphate(2-) ⇌ D-mannopyranose 6-phosphate(2-) in the intracellular. D-mannose-6-phosphate aldose-ketose-isomerase (EC 5.3.1.8), no gene assigned. KEGG R00772, R01819.
- UDP-D-glucose(2-) ⇌ UDP-alpha-D-galactose in the intracellular. UDP-glucose 4-epimerase (EC 5.1.3.2), encoded by PsycPRwf_0227 or MetaCyc_GHZF_233_MONOMER. KEGG R00291.
- alpha-D-galactose 1-phosphate(2-) + UDP-D-glucose(2-) ⇌ alpha-D-glucose 1-phosphate(2-) + UDP-alpha-D-galactose in the intracellular. UDP-glucose:alpha-D-galactose-1-phosphate uridylyltransferase (EC 2.7.7.12), no gene assigned. KEGG R00955.
- alpha-D-glucose 6-phosphate(2-) ⇌ alpha-D-glucose 1-phosphate(2-) in the intracellular. alpha-D-Glucose 1-phosphate 1,6-phosphomutase (EC 5.4.2.10, 5.4.2.2, 5.4.2.5, 5.4.2.6, 5.4.2.8), encoded by PsycPRwf_1827 or MetaCyc_GHZF_1864_MONOMER. KEGG R00959.
- H(+) + diphosphate(3-) + UDP-D-glucose(2-) ⇌ H(+) + UTP (3-) + alpha-D-glucose 1-phosphate(2-) in the intracellular. UTP:alpha-D-glucose-1-phosphate uridylyltransferase (EC 2.7.7.9), encoded by PsycPRwf_0271. KEGG R00289.
- H(+) + diphosphate(3-) + UDP-N-acetyl-alpha-D-glucosamine(2-) ⇌ H(+) + UTP (3-) + N-acetyl-alpha-D-glucosamine 1-phosphate(2-) in the intracellular. UTP:N-acetyl-alpha-D-glucosamine-1-phosphate uridylyltransferase (EC 2.7.7.23), encoded by PsycPRwf_2281 or MetaCyc_GHZF_2351_MONOMER. KEGG R00416.
- H(+) + CoA + N-acetyl-alpha-D-glucosamine 1-phosphate(2-) ⇌ acetyl-CoA(4-) + alpha-D-glucosamine 1-phosphate(1-) in the intracellular. Acetyl-CoA:D-glucosamine-1-phosphate N-acetyltransferase (EC 2.3.1.157), encoded by PsycPRwf_2281 or MetaCyc_GHZF_2351_MONOMER. KEGG R05332.
- H(+) + CoA + UDP-2,3-diacetamido-2,3-dideoxy-alpha-D-glucuronate ⇌ acetyl-CoA(4-) + UDP-2-acetamido-3-amino-2,3-dideoxy-alpha-D-glucuronate in the intracellular. acetyl-CoA:UDP-2-acetamido-3-amino-2,3-dideoxy-alpha-D-glucuronate 3-N-acetyltransferase (EC 2.3.1.201, 2.3.1.-), encoded by PsycPRwf_0246. KEGG R10100.
- 2-oxoglutarate + UDP-2-acetamido-3-amino-2,3-dideoxy-alpha-D-glucuronate ⇌ UDP-2-acetamido-2-deoxy-alpha-D-ribo-hex-3-uluronate + L-glutamate in the intracellular. UDP-2-acetamido-3-amino-2,3-dideoxy-alpha-D-glucuronate:2-oxoglutarate aminotransferase (EC 2.6.1.-, 2.6.1.98), encoded by PsycPRwf_0245. KEGG R10141.
- H(+) + NADH(2-) + UDP-2-acetamido-2-deoxy-alpha-D-ribo-hex-3-uluronate ⇌ UDP-N-2-acetamido-2-deoxy-alpha-D-glucuronate + NAD(+) in the intracellular. UDP-N-acetyl-2-amino-2-deoxy-alpha-D-glucuronate:NAD+ 3-oxidoreductase (EC 1.1.1.-, 1.1.1.335), encoded by PsycPRwf_0247. KEGG R10140.
- H2O + 2 NAD(+) + UDP-N-acetyl-alpha-D-galactosamine ⇌ 2 H(+) + H(+) + 2 NADH(2-) + UDP-N-2-acetamido-2-deoxy-alpha-D-glucuronate in the intracellular. R06894 (EC 1.1.1.-), encoded by PsycPRwf_0249. KEGG R06894.
- H2O + UDP-D-glucose(2-) + 2 NAD(+) ⇌ 3 H(+) + 2 NADH(2-) + UDP-alpha-D-glucuronate(3-) in the intracellular. UDP-glucose:NAD+ 6-oxidoreductase (EC 1.1.1.22), encoded by PsycPRwf_0273 or PsycPRwf_0275 or MetaCyc_GHZF_254_MONOMER or MetaCyc_GHZF_278_MONOMER or MetaCyc_GHZF_280_MONOMER. KEGG R00286.
- H(+) + NADH(2-) + UDP-N-acetyl-3-O-(1-carboxylatovinyl)-alpha-D-glucosamine ⇌ UDP-N-acetyl-alpha-D-muramate + NAD(+) in the intracellular. UDP-N-acetylmuramate:NADP+ oxidoreductase (EC 1.1.1.158), encoded by PsycPRwf_0774. KEGG R03191.
- H2O + 2 NAD(+) + GDP-alpha-D-mannose ⇌ 3 H(+) + 2 NADH(2-) + GDP-D-mannuronate in the intracellular. GDP-D-mannose:NAD+ 6-oxidoreductase (EC 1.1.1.132), encoded by MetaCyc_GHZF_254_MONOMER or MetaCyc_GHZF_278_MONOMER or MetaCyc_GHZF_280_MONOMER. KEGG R00880.
- H(+) + UDP-N-acetyl-3-O-(1-carboxylatovinyl)-alpha-D-glucosamine + NADPH ⇌ NADP(+) + UDP-N-acetyl-alpha-D-muramate in the intracellular. UDP-N-acetylmuramate:NADP+ oxidoreductase (EC 1.1.1.158), encoded by PsycPRwf_0774 or MetaCyc_GHZF_793_MONOMER. KEGG R03192.
- UDP-alpha-D-galacturonate ⇌ UDP-alpha-D-glucuronate(3-) in the intracellular. UDP-glucuronate 4-epimerase (EC 5.1.3.6), encoded by PsycPRwf_0982. KEGG R01385.
- L-glutamine zwitterion + beta-D-fructofuranose 6-phosphate(2-) ⇌ 2-ammonio-2-deoxy-D-glucopyranose 6-phosphate(1-) + L-glutamate in the intracellular. L-glutamine:D-fructose-6-phosphate isomerase (deaminating) (EC 2.6.1.16), encoded by PsycPRwf_2280 or PsycPRwf_0601 or MetaCyc_GHZF_2350_MONOMER. KEGG R00768.
- alpha-D-glucosamine 1-phosphate(1-) ⇌ 2-ammonio-2-deoxy-D-glucopyranose 6-phosphate(1-) in the intracellular. D-Glucosamine 1-phosphate 1,6-phosphomutase (EC 5.4.2.10, 5.4.2.2), encoded by PsycPRwf_1260 or MetaCyc_GHZF_1281_MONOMER. KEGG R02060.
- H2O + 2-ammonio-2-deoxy-D-glucopyranose 6-phosphate(1-) ⇌ NH4(+) + beta-D-fructofuranose 6-phosphate(2-) in the intracellular. D-glucosamine-6-phosphate aminohydrolase (ketol isomerizing) (EC 3.5.99.6), encoded by PsycPRwf_0601 or PsycPRwf_2280. KEGG R00765.
- beta-D-fructofuranose 6-phosphate(2-) ⇌ alpha-D-glucose 6-phosphate(2-) in the intracellular. alpha-D-Glucose 6-phosphate ketol-isomerase (EC 5.3.1.9), encoded by PsycPRwf_0272 or MetaCyc_GHZF_277_MONOMER. KEGG R02740.
- UDP-N-acetyl-alpha-D-glucosamine(2-) ⇌ UDP-N-acetyl-alpha-D-galactosamine in the intracellular. UDP-N-acetyl-D-glucosamine 4-epimerase (EC 5.1.3.2, 5.1.3.7), encoded by PsycPRwf_0248. KEGG R00418.
- UDP-N-acetyl-alpha-D-glucosamine(2-) + phosphoenolpyruvate ⇌ UDP-N-acetyl-3-O-(1-carboxylatovinyl)-alpha-D-glucosamine + phosphate in the intracellular. Phosphoenolpyruvate:UDP-N-acetyl-D-glucosamine 1-carboxyvinyl-transferase (EC 2.5.1.7), encoded by PsycPRwf_0501 or MetaCyc_GHZF_511_MONOMER. KEGG R00660.
- N,N'-diacetylchitobiose + H2O ⇌ 2 N-acetyl-D-glucosamine in the intracellular. chitobiose N-acetylglucosaminohydrolase (EC 3.2.1.52), encoded by PsycPRwf_0314 or MetaCyc_GHZF_319_MONOMER. KEGG R00022, R06141.
- H(+) + GTP + alpha-D-mannose 1-phosphate(2-) ⇌ diphosphate(3-) + GDP-alpha-D-mannose in the intracellular. GTP:alpha-D-mannose-1-phosphate guanylyltransferase (EC 2.7.7.13), no gene assigned. KEGG R00885.
- (R)-lactate + N-acetyl-D-glucosamine 6-phosphate ⇌ N-acetyl-beta-muramate 6-phosphate + H2O in the intracellular. N-acetylmuramate 6-phosphate hydro-lyase (N-acetyl-D-glucosamine 6-phosphate forming) (EC 4.2.1.126), no gene assigned. KEGG R08555.